Gluconeogenesis in Pavo cristatus

Class: Carbohydrate biosynthesis. Proteins placed by automatic annotation (unreviewed entries).

Member: phosphoenolpyruvate carboxykinase (GTP) (EC 4.1.1.32). Genes: ENSPSTG00000006893.1 (A0A8C9F2U5)
  oxaloacetate + GTP = phosphoenolpyruvate + GDP + CO2 [RHEA:10388]
  L-seryl-[protein] + GTP = O-phospho-L-seryl-[protein] + GDP + H(+) [RHEA:64020]
Member: fructose-bisphosphatase (EC 3.1.3.11). Genes: ENSPSTG00000007838.1 (A0A8C9F8M0), ENSPSTG00000015168.1 (A0A8C9FTN2), ENSPSTG00000015688.1 (A0A8C9FWS4)
  beta-D-fructose 1,6-bisphosphate + H2O = beta-D-fructose 6-phosphate + phosphate [RHEA:11064]
Member: glucose-6-phosphatase (EC 3.1.3.9). Genes: ENSPSTG00000010827.1 (A0A8C9FM09)
  D-glucose 6-phosphate + H2O = D-glucose + phosphate [RHEA:16689]
Member: triose-phosphate isomerase (EC 5.3.1.1); methylglyoxal synthase (EC 4.2.3.3). Genes: ENSPSTG00000003055.1 (A0A8C9EQF3)
  D-glyceraldehyde 3-phosphate = dihydroxyacetone phosphate [RHEA:18585]
  dihydroxyacetone phosphate = methylglyoxal + phosphate [RHEA:17937]
